External stimuli response > symbiont > lipid biosynthesis
Oryza sativa ssp. indica, MapMan bin assignment (PLAZA 5.0)

Identifier: 26.10.3
Parent bin: External stimuli response > symbiont
Child terms with annotated genes: External stimuli response > symbiont > lipid biosynthesis > palmitoyl-ACP thioesterase (FatM) (1); External stimuli response > symbiont > lipid biosynthesis > glycerol-3-phosphate acyl transferase (RAM2) (2)

External stimuli response > symbiont > lipid biosynthesis > palmitoyl-ACP thioesterase (FatM) (1):
OsR498G0101063500.01

External stimuli response > symbiont > lipid biosynthesis > glycerol-3-phosphate acyl transferase (RAM2) (2):
OsR498G0307005200.01, OsR498G1018710900.01
